Path2Models BMID000000141305: Riboflavin metabolism
Organism: Laccaria bicolor (strain S238N-H82 / ATCC MYA-4686)
10 reactions and 13 genes.
The model assigns no subsystems; reactions are grouped by the KEGG pathway of their KEGG reaction, so a group may be only a fragment of its pathway. Arrows are two-way because the pipeline did not curate directions.

reaction | equation | compartment | EC | gene rule | PMID
Hydroquinone:oxygen oxidoreductase | 2 H2O + 2 1,4-benzoquinone <-> 2 hydroquinone + dioxygen | intracellular | 1.14.18.1 | R2 or R1 | -
riboflavin-5-phosphate phosphohydrolase (acid optimum) | H2O + flavin mononucleotide <-> riboflavin + phosphate | intracellular | 3.1.3.-, 3.1.3.2 | LACBIDRAFT_243421 or LACBIDRAFT_298279 or LACBIDRAFT_310810 or LACBIDRAFT_318649 | -
ATP:riboflavin 5'-phosphotransferase | H(+) + flavin mononucleotide + ADP <-> riboflavin + ATP | intracellular | 2.7.1.26 | LACBIDRAFT_244860 or LACBIDRAFT_297810 | -
6,7-Dimethyl-8-(1-D-ribityl)lumazine:6,7-dimethyl-8-(1-D-ribityl)lumazine 2,3-butanediyltransferase | H(+) + riboflavin + 5-amino-6-(D-ribitylamino)uracil <-> H(+) + 2 6,7-dimethyl-8-(1-D-ribityl)lumazine | intracellular | 2.5.1.9 | LACBIDRAFT_243830 | -
5-amino-6-(D-ribitylamino)uracil butanedionetransferase | H(+) + 6,7-dimethyl-8-(1-D-ribityl)lumazine + 2 H2O + phosphate <-> H(+) + 1-deoxy-L-glycero-tetrulose 4-phosphate + 5-amino-6-(D-ribitylamino)uracil | intracellular | 2.5.1.78, 2.5.1.9 | LACBIDRAFT_182050 | -
D-ribulose 5-phosphate formate-lyase (L-3,4-dihydroxybutan-2-one 4-phosphate-forming) | H(+) + 1-deoxy-L-glycero-tetrulose 4-phosphate + formate <-> D-ribulose 5-phosphate(2-) | intracellular | 4.1.99.12 | LACBIDRAFT_229552 | -
CTP:riboflavin 5'-phosphotransferase | H(+) + CDP + flavin mononucleotide <-> riboflavin + CTP(3-) | intracellular | 2.7.1.161 | LACBIDRAFT_244860 or LACBIDRAFT_297810 | -
GTP 7,8-8,9-dihydrolase (diphosphate-forming) | 3 H2O + GTP <-> 2 H(+) + diphosphate(3-) + formate + 2,5-diamino-4-hydroxy-6-(5-phosphonatoribosylamino)pyrimidine(3-) | intracellular | 3.5.4.25 | LACBIDRAFT_152612 | -
2,5-diamino-6-(5-phospho-D-ribitylamino)pyrimidin-4(3H)-one:NAD+ 1'-oxidoreductase | H(+) + NADH(2-) + 2,5-diamino-4-hydroxy-6-(5-phosphonatoribosylamino)pyrimidine(3-) <-> 2,5-diamino-6-(1-D-ribitylamino)pyrimidin-4(3H)-one 5'-phosphate + NAD(+) | intracellular | 1.1.1.302 | LACBIDRAFT_301149 | -
2,5-diamino-6-(5-phospho-D-ribitylamino)pyrimidin-4(3H)-one:NADP+ 1'-oxidoreductase | H(+) + NADPH + 2,5-diamino-4-hydroxy-6-(5-phosphonatoribosylamino)pyrimidine(3-) <-> 2,5-diamino-6-(1-D-ribitylamino)pyrimidin-4(3H)-one 5'-phosphate + NADP(+) | intracellular | 1.1.1.302 | LACBIDRAFT_301149 | -

Genes: LACBIDRAFT_229552, R2, R1, LACBIDRAFT_243421, LACBIDRAFT_298279, LACBIDRAFT_310810, LACBIDRAFT_318649, LACBIDRAFT_244860, LACBIDRAFT_297810, LACBIDRAFT_152612, LACBIDRAFT_182050, LACBIDRAFT_243830, LACBIDRAFT_301149